Organism: Runella rosea. Proteins placed by automatic annotation (unreviewed entries).

Sub-pathway: 1-deoxy-D-xylulose 5-phosphate from D-glyceraldehyde 3-phosphate and pyruvate
Step 1 of 1: 1-deoxy-D-xylulose-5-phosphate synthase (EC 2.2.1.7). Genes: dxs (DR864_21275, A0A344TN78)
  D-glyceraldehyde 3-phosphate + pyruvate + H(+) = 1-deoxy-D-xylulose 5-phosphate + CO2 [RHEA:12605]

Pathway: 1-deoxy-D-xylulose 5-phosphate biosynthesis (metabolic intermediate biosynthesis) in Runella rosea.
